Glycerophospholipid metabolism in Clostridiales incertae sedis nov ERR2221277
Subsystem of AGORA2 Clostridiales incertae sedis nov ERR2221277, a genome-scale metabolic model of Clostridiales incertae sedis nov ERR2221277, version 2.01. It holds 112 reactions and 17 genes.

- 1-tetradecanoyl-sn-glycerol 3-phosphate + Myristoyl-ACP (n-C14:0ACP) → acyl carrier protein + 1,2-ditetradecanoyl-sn-glycerol 3-phosphate in the cytosol. 1-tetradecanoyl-sn-glycerol 3-phosphate O-acyltransferase (n-C14:0) (EC 2.3.1.51), encoded by Clostridiales_incertae_sedis_nov_ERR2221277.RAST.CDS.3039.
- CTP + H+ + 1,2-ditetradecanoyl-sn-glycerol 3-phosphate → CDP-1,2-ditetradecanoylglycerol + Diphosphate in the cytosol. CDP-diacylglycerol synthetase (n-C14:0) (EC 2.7.7.41), encoded by Clostridiales_incertae_sedis_nov_ERR2221277.RAST.CDS.3430.
- CDP-1,2-ditetradecanoylglycerol + Glycerol 3-phosphate → CMP + H+ + Phosphatidylglycerophosphate (ditetradecanoyl, n-C14:0) in the cytosol. Phosphatidylglycerol synthase (n-C14:0) (EC 2.7.8.5), encoded by Clostridiales_incertae_sedis_nov_ERR2221277.RAST.CDS.1968.
- CDP-1,2-ditetradecanoylglycerol + L-serine → CMP + H+ + phosphatidylserine (ditetradecanoyl, n-C14:0) in the cytosol. Phosphatidylserine syntase (n-C14:0) (EC 2.7.8.8), encoded by Clostridiales_incertae_sedis_nov_ERR2221277.RAST.CDS.3769.
- H+ + phosphatidylserine (ditetradecanoyl, n-C14:0) → CO2 + phosphatidylethanolamine (ditetradecanoyl, n-C14:0) in the cytosol. Phosphatidylserine decarboxylase (n-C14:0) (EC 4.1.1.65), encoded by Clostridiales_incertae_sedis_nov_ERR2221277.RAST.CDS.3768.
- 1-octadec-11-enoyl-sn-glycerol 3-phosphate + cis-octadec-11-enoyl-[acyl-carrier protein] (n-C18:1) → acyl carrier protein + 1,2-dioctadec-11-enoyl-sn-glycerol 3-phosphate in the cytosol. 1-octadec-7-enoyl-sn-glycerol 3-phosphate O-acyltransferase (n-C18:1) (EC 2.3.1.51), encoded by Clostridiales_incertae_sedis_nov_ERR2221277.RAST.CDS.3039.
- CTP + H+ + 1,2-dioctadec-11-enoyl-sn-glycerol 3-phosphate → CDP-1,2-dioctadec-11-enoylglycerol + Diphosphate in the cytosol. CDP-diacylglycerol synthetase (n-C18:1) (EC 2.7.7.41), encoded by Clostridiales_incertae_sedis_nov_ERR2221277.RAST.CDS.3430.
- CDP-1,2-dioctadec-11-enoylglycerol + Glycerol 3-phosphate → CMP + H+ + Phosphatidylglycerophosphate (dioctadec-11-enoyl, n-C18:1) in the cytosol. Phosphatidylglycerol synthase (n-C18:1) (EC 2.7.8.5), encoded by Clostridiales_incertae_sedis_nov_ERR2221277.RAST.CDS.1968.
- CDP-1,2-dioctadec-11-enoylglycerol + L-serine → CMP + H+ + phosphatidylserine (dioctadec-11-enoyl, n-C18:1) in the cytosol. Phosphatidylserine syntase (n-C18:1) (EC 2.7.8.8), encoded by Clostridiales_incertae_sedis_nov_ERR2221277.RAST.CDS.3769.
- H+ + phosphatidylserine (dioctadec-11-enoyl, n-C18:1) → CO2 + phosphatidylethanolamine (dioctadec-11-enoyl, n-C18:1) in the cytosol. Phosphatidylserine decarboxylase (n-C18:1) (EC 4.1.1.65), encoded by Clostridiales_incertae_sedis_nov_ERR2221277.RAST.CDS.3768.
- 1,2-Diacyl-sn-glycerol (dioctadecanoyl, n-C18:0) + ATP → ADP + H+ + 1,2-dioctadecanoyl-sn-glycerol 3-phosphate in the cytosol. diacylglycerol kinase (n-C18:0) (EC 2.7.1.107), no gene assigned.
- CTP + H+ + 1,2-dioctadecanoyl-sn-glycerol 3-phosphate → CDP-1,2-dioctadecanoylglycerol + Diphosphate in the cytosol. CDP-diacylglycerol synthetase (n-C18:0) (EC 2.7.7.41), encoded by Clostridiales_incertae_sedis_nov_ERR2221277.RAST.CDS.3430.
- CDP-1,2-dioctadecanoylglycerol + Glycerol 3-phosphate → CMP + H+ + Phosphatidylglycerophosphate (dioctadecanoyl, n-C18:0) in the cytosol. Phosphatidylglycerol synthase (n-C18:0) (EC 2.7.8.5), encoded by Clostridiales_incertae_sedis_nov_ERR2221277.RAST.CDS.1968.
- H2O + Phosphatidylglycerophosphate (dioctadecanoyl, n-C18:0) → Phosphatidylglycerol (dioctadecanoyl, n-C18:0) + phosphate in the cytosol. phosphatidylglycerol phosphate phosphatase (n-C18:0) (EC 3.1.3.27), no gene assigned.
- 2 Phosphatidylglycerol (dioctadecanoyl, n-C18:0) ⇌ cardiolipin (tetraoctadecanoyl, n-C18:0) + Glycerol in the cytosol. stearoyl-cardiolipin synthase (EC 2.7.8.-), no gene assigned.
- Glycerol + NAD+ → glycerone + H+ + NADH in the cytosol. Glycerol dehydrogenase (EC 1.1.1.6), encoded by Clostridiales_incertae_sedis_nov_ERR2221277.RAST.CDS.2296.
- ATP + glycerone → ADP + Dihydroxyacetone phosphate + H+ in the cytosol. dihydroxyacetone kinase (EC 2.7.1.29), encoded by Clostridiales_incertae_sedis_nov_ERR2221277.RAST.CDS.1249 or Clostridiales_incertae_sedis_nov_ERR2221277.RAST.CDS.1248.
- Glycerol 3-phosphate + NAD+ ⇌ Dihydroxyacetone phosphate + H+ + NADH in the cytosol. Glycerol-3-Phosphate Dehydrogenase (NAD) (EC 1.1.1.94), encoded by Clostridiales_incertae_sedis_nov_ERR2221277.RAST.CDS.1703.
- ATP + Glycerol → ADP + Glycerol 3-phosphate + H+ in the cytosol. Glycerol Kinase (EC 2.7.1.30), encoded by Clostridiales_incertae_sedis_nov_ERR2221277.RAST.CDS.2968 or Clostridiales_incertae_sedis_nov_ERR2221277.RAST.CDS.4154.
- Dodecanoyl-ACP (n-C12:0ACP) + Glycerol 3-phosphate → 1-acyl-sn-glycerol 3-phosphate(2-) + acyl carrier protein in the cytosol. glycerol-3-phosphate acyltransferase (C12:0) (EC 2.3.1.15), encoded by Clostridiales_incertae_sedis_nov_ERR2221277.RAST.CDS.2402 or Clostridiales_incertae_sedis_nov_ERR2221277.RAST.CDS.1498.
- 1-acyl-sn-glycerol 3-phosphate(2-) + H2O → laurate + Glycerol 3-phosphate + H+ in the cytosol. Lysophospholipase L1 (2-acylglycerophosphotidate, n-C12:0) (EC 3.1.1.5), encoded by Clostridiales_incertae_sedis_nov_ERR2221277.RAST.CDS.3470.
- Glycerol 3-phosphate + cis-tetradec-7-enoyl-[acyl-carrier protein] (n-C14:1) → 1-tetradec-7-enoyl-sn-glycerol 3-phosphate + acyl carrier protein in the cytosol. glycerol-3-phosphate acyltransferase (C14:1) (EC 2.3.1.15), encoded by Clostridiales_incertae_sedis_nov_ERR2221277.RAST.CDS.2402 or Clostridiales_incertae_sedis_nov_ERR2221277.RAST.CDS.1498.
- 1-tetradec-7-enoyl-sn-glycerol 3-phosphate + H2O → Glycerol 3-phosphate + H+ + tetradecenoate (n-C14:1) in the cytosol. Lysophospholipase L1 (2-acylglycerophosphotidate, n-C14:1) (EC 3.1.1.5), encoded by Clostridiales_incertae_sedis_nov_ERR2221277.RAST.CDS.3470.
- Glycerol 3-phosphate + Palmitoyl-ACP (n-C16:0ACP) → 1-hexadecanoyl-sn-glycerol 3-phosphate + acyl carrier protein in the cytosol. glycerol-3-phosphate acyltransferase (C16:0) (EC 2.3.1.15), encoded by Clostridiales_incertae_sedis_nov_ERR2221277.RAST.CDS.1498 or Clostridiales_incertae_sedis_nov_ERR2221277.RAST.CDS.2402.
- 1-hexadecanoyl-sn-glycerol 3-phosphate + H2O → Glycerol 3-phosphate + H+ + Hexadecanoate (n-C16:0) in the cytosol. Lysophospholipase L1 (2-acylglycerophosphotidate, n-C16:0) (EC 3.1.1.5), encoded by Clostridiales_incertae_sedis_nov_ERR2221277.RAST.CDS.3470.
- CTP + Glycerol 3-phosphate + H+ → CDPglycerol + Diphosphate in the cytosol. glycerol-3-phosphate cytidylyltransferase (EC 2.7.7.39), no gene assigned.
- Glycerol 3-phosphate + NADP+ → Dihydroxyacetone phosphate + H+ + NADPH in the cytosol. glycerol-3-phosphate dehydrogenase (NADP) (EC 1.1.1.94), encoded by Clostridiales_incertae_sedis_nov_ERR2221277.RAST.CDS.1703.
- CDP-1,2-didodecanoylglycerol + Glycerol 3-phosphate → CMP + H+ + Phosphatidylglycerophosphate (didodecanoyl, n-C12:0) in the cytosol. Phosphatidylglycerol synthase (n-C12:0) (EC 2.7.8.5), encoded by Clostridiales_incertae_sedis_nov_ERR2221277.RAST.CDS.1968.
- CDP-1,2-ditetradec-7-enoylglycerol + Glycerol 3-phosphate → CMP + H+ + Phosphatidylglycerophosphate (ditetradec-7-enoyl, n-C14:1) in the cytosol. Phosphatidylglycerol synthase (n-C14:1) (EC 2.7.8.5), encoded by Clostridiales_incertae_sedis_nov_ERR2221277.RAST.CDS.1968.
- CDP-1,2-dihexadecanoylglycerol + Glycerol 3-phosphate → CMP + H+ + Phosphatidylglycerophosphate (dihexadecanoyl, n-C16:0) in the cytosol. Phosphatidylglycerol synthase (n-C16:0) (EC 2.7.8.5), encoded by Clostridiales_incertae_sedis_nov_ERR2221277.RAST.CDS.1968.
- CDP-1,2-dihexadec-9-enoylglycerol + Glycerol 3-phosphate → CMP + H+ + Phosphatidylglycerophosphate (dihexadec-9-enoyl, n-C16:1) in the cytosol. Phosphatidylglycerol synthase (n-C16:1) (EC 2.7.8.5), encoded by Clostridiales_incertae_sedis_nov_ERR2221277.RAST.CDS.1968.
- CDP-1,2-dianteisopentadecanoylglycerol (12-methyl-tetradecanoyl, anteiso-C15) + Glycerol 3-phosphate → CMP + H+ + Phosphatidylglycerophosphate (12-methyl-tetradecanoyl, anteiso-C15) in the cytosol. anteisopentadecanoyl-CDPdiacylglycerolsn-glycerol-3-phosphate 3-phosphatidyltransferase (EC 2.7.8.5), encoded by Clostridiales_incertae_sedis_nov_ERR2221277.RAST.CDS.1968.
- CDP-1,2-dianteisoheptadecanoylglycerol (14-methyl-hexadecanoyl, anteiso-C17) + Glycerol 3-phosphate → CMP + H+ + Phosphatidylglycerophosphate (14-methyl-hexadecanoyl, anteiso-C17) in the cytosol. anteisoheptadecanoyl-CDPdiacylglycerolsn-glycerol-3-phosphate 3-phosphatidyltransferase (EC 2.7.8.5), encoded by Clostridiales_incertae_sedis_nov_ERR2221277.RAST.CDS.1968.
- CDP-1,2-diisotetradecanoylglycerol (12-methyl-tridecanoyl, iso-C14) + Glycerol 3-phosphate → CMP + H+ + Phosphatidylglycerophosphate (12-methyltridecanoyl, iso-C14) in the cytosol. isotetradecanoyl-CDPdiacylglycerolsn-glycerol-3-phosphate 3-phosphatidyltransferase (EC 2.7.8.5), encoded by Clostridiales_incertae_sedis_nov_ERR2221277.RAST.CDS.1968.
- CDP-1,2-diisopentadecanoylglycerol (13-methyl-tetradecanoyl, iso-C15) + Glycerol 3-phosphate → CMP + H+ + Phosphatidylglycerophosphate (13-methyltetradecanoyl, iso-C15) in the cytosol. isopentadecanoyl-CDPdiacylglycerolsn-glycerol-3-phosphate 3-phosphatidyltransferase (EC 2.7.8.5), encoded by Clostridiales_incertae_sedis_nov_ERR2221277.RAST.CDS.1968.
- CDP-1,2-diisohexadecanoylglycerol (14-methyl-pentadecanoyl, iso-C16) + Glycerol 3-phosphate → CMP + H+ + Phosphatidylglycerophosphate (14-methylpentadecanoyl, iso-C16) in the cytosol. isohexadecanoyl-CDPdiacylglycerolsn-glycerol-3-phosphate 3-phosphatidyltransferase (EC 2.7.8.5), encoded by Clostridiales_incertae_sedis_nov_ERR2221277.RAST.CDS.1968.
- CDP-1,2-diisoheptadecanoylglycerol (15-methyl-hexadecanoyl, iso-C17) + Glycerol 3-phosphate → CMP + H+ + Phosphatidylglycerophosphate (15-methyl-hexadecanoyl, iso-C17) in the cytosol. isoheptadecanoyl-CDPdiacylglycerolsn-glycerol-3-phosphate 3-phosphatidyltransferase (EC 2.7.8.5), encoded by Clostridiales_incertae_sedis_nov_ERR2221277.RAST.CDS.1968.
- CDP-1,2-dioctadecanoylglycerol + L-serine → CMP + H+ + phosphatidylserine (dioctadecanoyl, n-C18:0) in the cytosol. Phosphatidylserine syntase (n-C18:0) (EC 2.7.8.8), encoded by Clostridiales_incertae_sedis_nov_ERR2221277.RAST.CDS.3769.
- H+ + phosphatidylserine (dioctadecanoyl, n-C18:0) → CO2 + phosphatidylethanolamine (dioctadecanoyl, n-C18:0) in the cytosol. Phosphatidylserine decarboxylase (n-C18:0) (EC 4.1.1.65), encoded by Clostridiales_incertae_sedis_nov_ERR2221277.RAST.CDS.3768.
- CTP + H+ + 1,2-didodecanoyl-sn-glycerol 3-phosphate → CDP-1,2-didodecanoylglycerol + Diphosphate in the cytosol. CDP-diacylglycerol synthetase (n-C12:0) (EC 2.7.7.41), encoded by Clostridiales_incertae_sedis_nov_ERR2221277.RAST.CDS.3430.
- CDP-1,2-didodecanoylglycerol + L-serine → CMP + H+ + phosphatidylserine (didodecanoyl, n-C12:0) in the cytosol. Phosphatidylserine syntase (n-C12:0) (EC 2.7.8.8), encoded by Clostridiales_incertae_sedis_nov_ERR2221277.RAST.CDS.3769.
- H+ + phosphatidylserine (didodecanoyl, n-C12:0) → CO2 + phosphatidylethanolamine (didodecanoyl, n-C12:0) in the cytosol. Phosphatidylserine decarboxylase (n-C12:0) (EC 4.1.1.65), encoded by Clostridiales_incertae_sedis_nov_ERR2221277.RAST.CDS.3768.
- CTP + H+ + 1,2-ditetradec-7-enoyl-sn-glycerol 3-phosphate → CDP-1,2-ditetradec-7-enoylglycerol + Diphosphate in the cytosol. CDP-diacylglycerol synthetase (n-C14:1) (EC 2.7.7.41), encoded by Clostridiales_incertae_sedis_nov_ERR2221277.RAST.CDS.3430.
- CDP-1,2-ditetradec-7-enoylglycerol + L-serine → CMP + H+ + phosphatidylserine (ditetradec-7-enoyl, n-C14:1) in the cytosol. Phosphatidylserine syntase (n-C14:1) (EC 2.7.8.8), encoded by Clostridiales_incertae_sedis_nov_ERR2221277.RAST.CDS.3769.
- H+ + phosphatidylserine (ditetradec-7-enoyl, n-C14:1) → CO2 + phosphatidylethanolamine (ditetradec-7-enoyl, n-C14:1) in the cytosol. Phosphatidylserine decarboxylase (n-C14:1) (EC 4.1.1.65), encoded by Clostridiales_incertae_sedis_nov_ERR2221277.RAST.CDS.3768.
- CTP + H+ + 1,2-dihexadecanoyl-sn-glycerol 3-phosphate → CDP-1,2-dihexadecanoylglycerol + Diphosphate in the cytosol. CDP-diacylglycerol synthetase (n-C16:0) (EC 2.7.7.41), encoded by Clostridiales_incertae_sedis_nov_ERR2221277.RAST.CDS.3430.
- CDP-1,2-dihexadecanoylglycerol + L-serine → CMP + H+ + phosphatidylserine (dihexadecanoyl, n-C16:0) in the cytosol. Phosphatidylserine syntase (n-C16:0) (EC 2.7.8.8), encoded by Clostridiales_incertae_sedis_nov_ERR2221277.RAST.CDS.3769.
- H+ + phosphatidylserine (dihexadecanoyl, n-C16:0) → CO2 + phosphatidylethanolamine (dihexadecanoyl, n-C16:0) in the cytosol. Phosphatidylserine decarboxylase (n-C16:0) (EC 4.1.1.65), encoded by Clostridiales_incertae_sedis_nov_ERR2221277.RAST.CDS.3768.
- CTP + H+ + 1,2-dihexadec-9-enoyl-sn-glycerol 3-phosphate → CDP-1,2-dihexadec-9-enoylglycerol + Diphosphate in the cytosol. CDP-diacylglycerol synthetase (n-C16:1) (EC 2.7.7.41), encoded by Clostridiales_incertae_sedis_nov_ERR2221277.RAST.CDS.3430.
- CDP-1,2-dihexadec-9-enoylglycerol + L-serine → CMP + H+ + phosphatidylserine (dihexadec-9-enoyl, n-C16:1) in the cytosol. Phosphatidylserine syntase (n-C16:1) (EC 2.7.8.8), encoded by Clostridiales_incertae_sedis_nov_ERR2221277.RAST.CDS.3769.
- H+ + phosphatidylserine (dihexadec-9-enoyl, n-C16:1) → CO2 + phosphatidylethanolamine (dihexadec-9enoyl, n-C16:1) in the cytosol. Phosphatidylserine decarboxylase (n-C16:1) (EC 4.1.1.65), encoded by Clostridiales_incertae_sedis_nov_ERR2221277.RAST.CDS.3768.
- CTP + H+ + 1,2-dianteisopentadecanoyl-sn-glycerol 3-phosphate (12-methyl-tetradecanoyl, anteiso-C15) → CDP-1,2-dianteisopentadecanoylglycerol (12-methyl-tetradecanoyl, anteiso-C15) + Diphosphate in the cytosol. anteisopentadecanoyl-phosphatidate cytidylyltransferase (EC 2.7.7.41), encoded by Clostridiales_incertae_sedis_nov_ERR2221277.RAST.CDS.3430.
- CDP-1,2-dianteisopentadecanoylglycerol (12-methyl-tetradecanoyl, anteiso-C15) + L-serine → CMP + H+ + Phosphatidylserine (12-methyl-tetradecanoyl, anteiso-C15) in the cytosol. anteisopentadecanoyl-CDPdiacylglycerol-serine O-phosphatidyltransferase (EC 2.7.8.8), encoded by Clostridiales_incertae_sedis_nov_ERR2221277.RAST.CDS.3769.
- H+ + Phosphatidylserine (12-methyl-tetradecanoyl, anteiso-C15) → CO2 + Phosphatidylethanolamine (12-methyl-tetradecanoyl, anteiso-C15) in the cytosol. anteisopentadecanoyl-phosphatidylserine decarboxylase (EC 4.1.1.65), encoded by Clostridiales_incertae_sedis_nov_ERR2221277.RAST.CDS.3768.
- CTP + H+ + 1,2-dianteisoheptadecanoyl-sn-glycerol 3-phosphate (14-methyl-hexadecanoyl, anteiso-C17) → CDP-1,2-dianteisoheptadecanoylglycerol (14-methyl-hexadecanoyl, anteiso-C17) + Diphosphate in the cytosol. anteisoheptadecanoyl-phosphatidate cytidylyltransferase (EC 2.7.7.41), encoded by Clostridiales_incertae_sedis_nov_ERR2221277.RAST.CDS.3430.
- CDP-1,2-dianteisoheptadecanoylglycerol (14-methyl-hexadecanoyl, anteiso-C17) + L-serine → CMP + H+ + Phosphatidylserine (14-methyl-hexadecanoyl, anteiso-C17) in the cytosol. anteisoheptadecanoyl-CDPdiacylglycerol-serine O-phosphatidyltransferase (EC 2.7.8.8), encoded by Clostridiales_incertae_sedis_nov_ERR2221277.RAST.CDS.3769.
- H+ + Phosphatidylserine (14-methyl-hexadecanoyl, anteiso-C17) → CO2 + Phosphatidylethanolamine (14-methyl-hexadecanoyl, anteiso-C17) in the cytosol. anteisoheptadecanoyl-phosphatidylserine decarboxylase (EC 4.1.1.65), encoded by Clostridiales_incertae_sedis_nov_ERR2221277.RAST.CDS.3768.
- CTP + H+ + 1,2-diisotetradecanoyl-sn-glycerol 3-phosphate (12-methyl-tridecanoyl, iso-C14) → CDP-1,2-diisotetradecanoylglycerol (12-methyl-tridecanoyl, iso-C14) + Diphosphate in the cytosol. isotetradecanoyl-phosphatidate cytidylyltransferase (EC 2.7.7.41), encoded by Clostridiales_incertae_sedis_nov_ERR2221277.RAST.CDS.3430.
- CDP-1,2-diisotetradecanoylglycerol (12-methyl-tridecanoyl, iso-C14) + L-serine → CMP + H+ + Phosphatidylserine (12-methyl-tridecanoyl, iso-C14) in the cytosol. isotetradecanoyl-CDPdiacylglycerol-serine O-phosphatidyltransferase (EC 2.7.8.8), encoded by Clostridiales_incertae_sedis_nov_ERR2221277.RAST.CDS.3769.
- H+ + Phosphatidylserine (12-methyl-tridecanoyl, iso-C14) → CO2 + Phosphatidylethanolamine (12-methyl-tridecanoyl, iso-C14) in the cytosol. isotetradecanoyl-phosphatidylserine decarboxylase (EC 4.1.1.65), encoded by Clostridiales_incertae_sedis_nov_ERR2221277.RAST.CDS.3768.
- CTP + H+ + 1,2-diisopentadecanoyl-sn-glycerol 3-phosphate (13-methyl-tetradecanoyl, iso-C15) → CDP-1,2-diisopentadecanoylglycerol (13-methyl-tetradecanoyl, iso-C15) + Diphosphate in the cytosol. isopentadecanoyl-phosphatidate cytidylyltransferase (EC 2.7.7.41), encoded by Clostridiales_incertae_sedis_nov_ERR2221277.RAST.CDS.3430.
- CDP-1,2-diisopentadecanoylglycerol (13-methyl-tetradecanoyl, iso-C15) + L-serine → CMP + H+ + Phosphatidylserine (13-methyl-tetradecanoyl, iso-C15) in the cytosol. isopentadecanoyl-CDPdiacylglycerol-serine O-phosphatidyltransferase (EC 2.7.8.8), encoded by Clostridiales_incertae_sedis_nov_ERR2221277.RAST.CDS.3769.
- H+ + Phosphatidylserine (13-methyl-tetradecanoyl, iso-C15) → CO2 + Phosphatidylethanolamine (13-methyl-tetradecanoyl, iso-C15) in the cytosol. isopentadecanoyl-phosphatidylserine decarboxylase (EC 4.1.1.65), encoded by Clostridiales_incertae_sedis_nov_ERR2221277.RAST.CDS.3768.
- CTP + H+ + 1,2-diisohexadecanoyl-sn-glycerol 3-phosphate (14-methyl-pentadecanoyl, iso-C16) → CDP-1,2-diisohexadecanoylglycerol (14-methyl-pentadecanoyl, iso-C16) + Diphosphate in the cytosol. isohexadecanoyl-phosphatidate cytidylyltransferase (EC 2.7.7.41), encoded by Clostridiales_incertae_sedis_nov_ERR2221277.RAST.CDS.3430.
- CDP-1,2-diisohexadecanoylglycerol (14-methyl-pentadecanoyl, iso-C16) + L-serine → CMP + H+ + Phosphatidylserine (14-methyl-pentadecanoyl, iso-C16) in the cytosol. isohexadecanoyl-CDPdiacylglycerol-serine O-phosphatidyltransferase (EC 2.7.8.8), encoded by Clostridiales_incertae_sedis_nov_ERR2221277.RAST.CDS.3769.
- H+ + Phosphatidylserine (14-methyl-pentadecanoyl, iso-C16) → CO2 + Phosphatidylethanolamine (14-methyl-pentadecanoyl, iso-C16) in the cytosol. isohexadecanoyl-phosphatidylserine decarboxylase (EC 4.1.1.65), encoded by Clostridiales_incertae_sedis_nov_ERR2221277.RAST.CDS.3768.
- CTP + H+ + 1,2-diisoheptadecanoyl-sn-glycerol 3-phosphate (15-methyl-hexadecanoyl, iso-C17) → CDP-1,2-diisoheptadecanoylglycerol (15-methyl-hexadecanoyl, iso-C17) + Diphosphate in the cytosol. isoheptadecanoyl-phosphatidate cytidylyltransferase (EC 2.7.7.41), encoded by Clostridiales_incertae_sedis_nov_ERR2221277.RAST.CDS.3430.
- CDP-1,2-diisoheptadecanoylglycerol (15-methyl-hexadecanoyl, iso-C17) + L-serine → CMP + H+ + Phosphatidylserine (15-methyl-hexadecanoyl, iso-C17) in the cytosol. isoheptadecanoyl-CDPdiacylglycerol-serine O-phosphatidyltransferase (EC 2.7.8.8), encoded by Clostridiales_incertae_sedis_nov_ERR2221277.RAST.CDS.3769.
- H+ + Phosphatidylserine (15-methyl-hexadecanoyl, iso-C17) → CO2 + Phosphatidylethanolamine (15-methyl-hexadecanoyl, iso-C17) in the cytosol. isoheptadecanoyl-phosphatidylserine decarboxylase (EC 4.1.1.65), encoded by Clostridiales_incertae_sedis_nov_ERR2221277.RAST.CDS.3768.
- sn-Glycero-3-phosphocholine + H2O → Choline + Glycerol 3-phosphate + H+ in the cytosol. Glycerophosphodiester Phosphodiesterase (Glycerophosphocholine) (EC 3.1.4.2, 3.1.4.46), encoded by Clostridiales_incertae_sedis_nov_ERR2221277.RAST.CDS.783.
- Glycerophosphoserine + H2O → Glycerol 3-phosphate + H+ + L-serine in the cytosol. Glycerophosphodiester phosphodiesterase (Glycerophosphoserine) (EC 3.1.4.46), encoded by Clostridiales_incertae_sedis_nov_ERR2221277.RAST.CDS.783.
- 1-tetradecanoyl-sn-glycerol 3-phosphate + H2O → Glycerol 3-phosphate + H+ + tetradecanoate (n-C14:0) in the cytosol. Lysophospholipase L1 (2-acylglycerophosphotidate, n-C14:0) (EC 3.1.1.5), encoded by Clostridiales_incertae_sedis_nov_ERR2221277.RAST.CDS.3470.
- 1-hexadec-9-enoyl-sn-glycerol 3-phosphate + H2O → Glycerol 3-phosphate + H+ + Hexadecenoate (n-C16:1) in the cytosol. Lysophospholipase L1 (2-acylglycerophosphotidate, n-C16:1) (EC 3.1.1.5), encoded by Clostridiales_incertae_sedis_nov_ERR2221277.RAST.CDS.3470.
- 1-octadecanoyl-sn-glycerol 3-phosphate + H2O → Glycerol 3-phosphate + H+ + octadecanoate (n-C18:0) in the cytosol. Lysophospholipase L1 (2-acylglycerophosphotidate, n-C18:0) (EC 3.1.1.5), encoded by Clostridiales_incertae_sedis_nov_ERR2221277.RAST.CDS.3470.
- 1-octadec-11-enoyl-sn-glycerol 3-phosphate + H2O → Glycerol 3-phosphate + H+ + octadecenoate (n-C18:1) in the cytosol. Lysophospholipase L1 (2-acylglycerophosphotidate, n-C18:1) (EC 3.1.1.5), encoded by Clostridiales_incertae_sedis_nov_ERR2221277.RAST.CDS.3470.
- 1-Acyl-sn-glycero-3-phosphoethanolamine (n-C12:0) + H2O → laurate + sn-Glycero-3-phosphoethanolamine + H+ in the cytosol. Lysophospholipase L1 (2-acylglycerophosphoethanolamine, n-C12:0) (EC 3.1.1.5), encoded by Clostridiales_incertae_sedis_nov_ERR2221277.RAST.CDS.3470.
- sn-Glycero-3-phosphoethanolamine + H2O → Ethanolamine + Glycerol 3-phosphate + H+ in the cytosol. Glycerophosphodiester phosphodiesterase (Glycerophosphoethanolamine) (EC 3.1.4.46), encoded by Clostridiales_incertae_sedis_nov_ERR2221277.RAST.CDS.783.
- 1-Acyl-sn-glycero-3-phosphoethanolamine (n-C14:0) + H2O → sn-Glycero-3-phosphoethanolamine + H+ + tetradecanoate (n-C14:0) in the cytosol. Lysophospholipase L1 (2-acylglycerophosphoethanolamine, n-C14:0) (EC 3.1.1.5), encoded by Clostridiales_incertae_sedis_nov_ERR2221277.RAST.CDS.3470.
- 1-Acyl-sn-glycero-3-phosphoethanolamine (n-C14:1) + H2O → sn-Glycero-3-phosphoethanolamine + H+ + tetradecenoate (n-C14:1) in the cytosol. Lysophospholipase L1 (2-acylglycerophosphoethanolamine, n-C14:1) (EC 3.1.1.5), encoded by Clostridiales_incertae_sedis_nov_ERR2221277.RAST.CDS.3470.
- 1-Acyl-sn-glycero-3-phosphoethanolamine (n-C16:0) + H2O → sn-Glycero-3-phosphoethanolamine + H+ + Hexadecanoate (n-C16:0) in the cytosol. Lysophospholipase L1 (2-acylglycerophosphoethanolamine, n-C16:0) (EC 3.1.1.5), encoded by Clostridiales_incertae_sedis_nov_ERR2221277.RAST.CDS.3470.
- 1-Acyl-sn-glycero-3-phosphoethanolamine (n-C16:1) + H2O → sn-Glycero-3-phosphoethanolamine + H+ + Hexadecenoate (n-C16:1) in the cytosol. Lysophospholipase L1 (2-acylglycerophosphoethanolamine, n-C16:1) (EC 3.1.1.5), encoded by Clostridiales_incertae_sedis_nov_ERR2221277.RAST.CDS.3470.
- 1-Acyl-sn-glycero-3-phosphoglycerol (n-C12:0) + H2O → laurate + Glycerophosphoglycerol + H+ in the cytosol. Lysophospholipase L1 (2-acylglycerophosphoglycerol, n-C12:0) (EC 3.1.1.5), encoded by Clostridiales_incertae_sedis_nov_ERR2221277.RAST.CDS.3470.
- Glycerophosphoglycerol + H2O → Glycerol 3-phosphate + Glycerol + H+ in the cytosol. Glycerophosphodiester phosphodiesterase (Glycerophosphoglycerol) (EC 3.1.4.46), encoded by Clostridiales_incertae_sedis_nov_ERR2221277.RAST.CDS.783.
- 1-Acyl-sn-glycero-3-phosphoglycerol (n-C14:0) + H2O → Glycerophosphoglycerol + H+ + tetradecanoate (n-C14:0) in the cytosol. Lysophospholipase L1 (2-acylglycerophosphoglycerol, n-C14:0) (EC 3.1.1.5), encoded by Clostridiales_incertae_sedis_nov_ERR2221277.RAST.CDS.3470.
- 1-Acyl-sn-glycero-3-phosphoglycerol (n-C14:1) + H2O → Glycerophosphoglycerol + H+ + tetradecenoate (n-C14:1) in the cytosol. Lysophospholipase L1 (2-acylglycerophosphoglycerol, n-C14:1) (EC 3.1.1.5), encoded by Clostridiales_incertae_sedis_nov_ERR2221277.RAST.CDS.3470.
- 1-Acyl-sn-glycero-3-phosphoglycerol (n-C16:0) + H2O → Glycerophosphoglycerol + H+ + Hexadecanoate (n-C16:0) in the cytosol. Lysophospholipase L1 (2-acylglycerophosphoglycerol, n-C16:0) (EC 3.1.1.5), encoded by Clostridiales_incertae_sedis_nov_ERR2221277.RAST.CDS.3470.
- 1-Acyl-sn-glycero-3-phosphoglycerol (n-C16:1) + H2O → Glycerophosphoglycerol + H+ + Hexadecenoate (n-C16:1) in the cytosol. Lysophospholipase L1 (2-acylglycerophosphoglycerol, n-C16:1) (EC 3.1.1.5), encoded by Clostridiales_incertae_sedis_nov_ERR2221277.RAST.CDS.3470.
- 1-Acyl-sn-glycero-3-phosphoglycerol (n-C18:0) + H2O → Glycerophosphoglycerol + H+ + octadecanoate (n-C18:0) in the cytosol. Lysophospholipase L1 (2-acylglycerophosphoglycerol, n-C18:0) (EC 3.1.1.5), encoded by Clostridiales_incertae_sedis_nov_ERR2221277.RAST.CDS.3470.
- 1-Acyl-sn-glycero-3-phosphoglycerol (n-C18:1) + H2O → Glycerophosphoglycerol + H+ + octadecenoate (n-C18:1) in the cytosol. Lysophospholipase L1 (2-acylglycerophosphoglycerol, n-C18:1) (EC 3.1.1.5), encoded by Clostridiales_incertae_sedis_nov_ERR2221277.RAST.CDS.3470.
- 2-dodecanoyl-sn-glycerol 3-phosphate + H2O → laurate + Glycerol 3-phosphate + 2 H+ in the cytosol. Lysophospholipase L2 (2-acylglycerophosphotidate, n-C12:0) (EC 3.1.1.5), encoded by Clostridiales_incertae_sedis_nov_ERR2221277.RAST.CDS.3470.
- 2-tetradecanoyl-sn-glycerol 3-phosphate + H2O → Glycerol 3-phosphate + 2 H+ + tetradecanoate (n-C14:0) in the cytosol. Lysophospholipase L2 (2-acylglycerophosphotidate, n-C14:0) (EC 3.1.1.5), encoded by Clostridiales_incertae_sedis_nov_ERR2221277.RAST.CDS.3470.
- 2-tetradec-7-enoyl-sn-glycerol 3-phosphate + H2O → Glycerol 3-phosphate + 2 H+ + tetradecenoate (n-C14:1) in the cytosol. Lysophospholipase L2 (2-acylglycerophosphotidate, n-C14:1) (EC 3.1.1.5), encoded by Clostridiales_incertae_sedis_nov_ERR2221277.RAST.CDS.3470.
- 2-hexadecanoyl-sn-glycerol 3-phosphate + H2O → Glycerol 3-phosphate + 2 H+ + Hexadecanoate (n-C16:0) in the cytosol. Lysophospholipase L2 (2-acylglycerophosphotidate, n-C16:0) (EC 3.1.1.5), encoded by Clostridiales_incertae_sedis_nov_ERR2221277.RAST.CDS.3470.
- 2-hexadec-9-enoyl-sn-glycerol 3-phosphate + H2O → Glycerol 3-phosphate + 2 H+ + Hexadecenoate (n-C16:1) in the cytosol. Lysophospholipase L2 (2-acylglycerophosphotidate, n-C16:1) (EC 3.1.1.5), encoded by Clostridiales_incertae_sedis_nov_ERR2221277.RAST.CDS.3470.
- 2-octadecanoyl-sn-glycerol 3-phosphate + H2O → Glycerol 3-phosphate + 2 H+ + octadecanoate (n-C18:0) in the cytosol. Lysophospholipase L2 (2-acylglycerophosphotidate, n-C18:0) (EC 3.1.1.5), encoded by Clostridiales_incertae_sedis_nov_ERR2221277.RAST.CDS.3470.
- 2-octadec-11-enoyl-sn-glycerol 3-phosphate + H2O → Glycerol 3-phosphate + 2 H+ + octadecenoate (n-C18:1) in the cytosol. Lysophospholipase L2 (2-acylglycerophosphotidate, n-C18:1) (EC 3.1.1.5), encoded by Clostridiales_incertae_sedis_nov_ERR2221277.RAST.CDS.3470.
- 2-Acyl-sn-glycero-3-phosphoethanolamine (n-C12:0) + H2O → laurate + sn-Glycero-3-phosphoethanolamine + H+ in the cytosol. Lysophospholipase L2 (2-acylglycerophosphoethanolamine, n-C12:0) (EC 3.1.1.5), encoded by Clostridiales_incertae_sedis_nov_ERR2221277.RAST.CDS.3470.
- 2-Acyl-sn-glycero-3-phosphoethanolamine (n-C14:0) + H2O → sn-Glycero-3-phosphoethanolamine + H+ + tetradecanoate (n-C14:0) in the cytosol. Lysophospholipase L2 (2-acylglycerophosphoethanolamine, n-C14:0) (EC 3.1.1.5), encoded by Clostridiales_incertae_sedis_nov_ERR2221277.RAST.CDS.3470.
- 2-Acyl-sn-glycero-3-phosphoethanolamine (n-C14:1) + H2O → sn-Glycero-3-phosphoethanolamine + H+ + tetradecenoate (n-C14:1) in the cytosol. Lysophospholipase L2 (2-acylglycerophosphoethanolamine, n-C14:1) (EC 3.1.1.5), encoded by Clostridiales_incertae_sedis_nov_ERR2221277.RAST.CDS.3470.
- 2-Acyl-sn-glycero-3-phosphoethanolamine (n-C16:0) + H2O → sn-Glycero-3-phosphoethanolamine + H+ + Hexadecanoate (n-C16:0) in the cytosol. Lysophospholipase L2 (2-acylglycerophosphoethanolamine, n-C16:0) (EC 3.1.1.5), encoded by Clostridiales_incertae_sedis_nov_ERR2221277.RAST.CDS.3470.
- 2-Acyl-sn-glycero-3-phosphoethanolamine (n-C16:1) + H2O → sn-Glycero-3-phosphoethanolamine + H+ + Hexadecenoate (n-C16:1) in the cytosol. Lysophospholipase L2 (2-acylglycerophosphoethanolamine, n-C16:1) (EC 3.1.1.5), encoded by Clostridiales_incertae_sedis_nov_ERR2221277.RAST.CDS.3470.
- 2-Acyl-sn-glycero-3-phosphoethanolamine (n-C18:0) + H2O → sn-Glycero-3-phosphoethanolamine + H+ + octadecanoate (n-C18:0) in the cytosol. Lysophospholipase L2 (2-acylglycerophosphoethanolamine, n-C18:0) (EC 3.1.1.5), encoded by Clostridiales_incertae_sedis_nov_ERR2221277.RAST.CDS.3470.
- 2-Acyl-sn-glycero-3-phosphoethanolamine (n-C18:1) + H2O → sn-Glycero-3-phosphoethanolamine + H+ + octadecenoate (n-C18:1) in the cytosol. Lysophospholipase L2 (2-acylglycerophosphoethanolamine, n-C18:1) (EC 3.1.1.5), encoded by Clostridiales_incertae_sedis_nov_ERR2221277.RAST.CDS.3470.
- 2-Acyl-sn-glycero-3-phosphoglycerol (n-C12:0) + H2O → laurate + Glycerophosphoglycerol + H+ in the cytosol. Lysophospholipase L2 (2-acylglycerophosphoglycerol, n-C12:0) (EC 3.1.1.5), encoded by Clostridiales_incertae_sedis_nov_ERR2221277.RAST.CDS.3470.
- 2-Acyl-sn-glycero-3-phosphoglycerol (n-C14:0) + H2O → Glycerophosphoglycerol + H+ + tetradecanoate (n-C14:0) in the cytosol. Lysophospholipase L2 (2-acylglycerophosphoglycerol, n-C14:0) (EC 3.1.1.5), encoded by Clostridiales_incertae_sedis_nov_ERR2221277.RAST.CDS.3470.
- 2-Acyl-sn-glycero-3-phosphoglycerol (n-C14:1) + H2O → Glycerophosphoglycerol + H+ + tetradecenoate (n-C14:1) in the cytosol. Lysophospholipase L2 (2-acylglycerophosphoglycerol, n-C14:1) (EC 3.1.1.5), encoded by Clostridiales_incertae_sedis_nov_ERR2221277.RAST.CDS.3470.
- 2-Acyl-sn-glycero-3-phosphoglycerol (n-C16:0) + H2O → Glycerophosphoglycerol + H+ + Hexadecanoate (n-C16:0) in the cytosol. Lysophospholipase L2 (2-acylglycerophosphoglycerol, n-C16:0) (EC 3.1.1.5), encoded by Clostridiales_incertae_sedis_nov_ERR2221277.RAST.CDS.3470.
- 2-Acyl-sn-glycero-3-phosphoglycerol (n-C16:1) + H2O → Glycerophosphoglycerol + H+ + Hexadecenoate (n-C16:1) in the cytosol. Lysophospholipase L2 (2-acylglycerophosphoglycerol, n-C16:1) (EC 3.1.1.5), encoded by Clostridiales_incertae_sedis_nov_ERR2221277.RAST.CDS.3470.
- 2-Acyl-sn-glycero-3-phosphoglycerol (n-C18:0) + H2O → Glycerophosphoglycerol + H+ + octadecanoate (n-C18:0) in the cytosol. Lysophospholipase L2 (2-acylglycerophosphoglycerol, n-C18:0) (EC 3.1.1.5), encoded by Clostridiales_incertae_sedis_nov_ERR2221277.RAST.CDS.3470.
- 2-Acyl-sn-glycero-3-phosphoglycerol (n-C18:1) + H2O → Glycerophosphoglycerol + H+ + octadecenoate (n-C18:1) in the cytosol. Lysophospholipase L2 (2-acylglycerophosphoglycerol, n-C18:1) (EC 3.1.1.5), encoded by Clostridiales_incertae_sedis_nov_ERR2221277.RAST.CDS.3470.
- Acetoacetyl-ACP + CO2 + CoA → Acetyl-CoA + H+ + Malonyl-[acyl-carrier protein] in the cytosol. Malonyl-ACP synthase, encoded by Clostridiales_incertae_sedis_nov_ERR2221277.RAST.CDS.1503.
- Acetyl-CoA + H2O + 2,3,4,5-Tetrahydrodipicolinate ⇌ N Acetyl L 2 amino 6 oxopimelate + CoA in the cytosol. apolipoprotein N acyl transferase (EC 2.3.1.-), encoded by Clostridiales_incertae_sedis_nov_ERR2221277.RAST.CDS.1154.

Genes: Clostridiales_incertae_sedis_nov_ERR2221277.RAST.CDS.3039, Clostridiales_incertae_sedis_nov_ERR2221277.RAST.CDS.1154, Clostridiales_incertae_sedis_nov_ERR2221277.RAST.CDS.3430, Clostridiales_incertae_sedis_nov_ERR2221277.RAST.CDS.1249, Clostridiales_incertae_sedis_nov_ERR2221277.RAST.CDS.1248, Clostridiales_incertae_sedis_nov_ERR2221277.RAST.CDS.2402, Clostridiales_incertae_sedis_nov_ERR2221277.RAST.CDS.1498, Clostridiales_incertae_sedis_nov_ERR2221277.RAST.CDS.1703, Clostridiales_incertae_sedis_nov_ERR2221277.RAST.CDS.2296, Clostridiales_incertae_sedis_nov_ERR2221277.RAST.CDS.2968, Clostridiales_incertae_sedis_nov_ERR2221277.RAST.CDS.4154, Clostridiales_incertae_sedis_nov_ERR2221277.RAST.CDS.783, Clostridiales_incertae_sedis_nov_ERR2221277.RAST.CDS.3470, Clostridiales_incertae_sedis_nov_ERR2221277.RAST.CDS.1503, Clostridiales_incertae_sedis_nov_ERR2221277.RAST.CDS.1968, Clostridiales_incertae_sedis_nov_ERR2221277.RAST.CDS.3768, Clostridiales_incertae_sedis_nov_ERR2221277.RAST.CDS.3769